MapMan bin: Protein modification > phosphorylation > TKL protein kinase superfamily > protein kinase (LRR-XV)
Species: Trochodendron aralioides
Database: MapMan bin assignment (PLAZA 5.0)
Identifier: 18.4.1.15
Parent bin: Protein modification > phosphorylation > TKL protein kinase superfamily

Genes assigned to this bin (6):
- TAR371G0501
- TAR371G1258
- TAR383G1083
- TAR622G0116
- TAR624G0969
- TAR629G0987
